Exopolysaccharide biosynthesis - Rosa chinensis (China rose)
KEGG pathway rcn00543
Organism: Rosa chinensis (China rose) (Eukaryotes > Plants > Eudicots > Rose family)
Projected from a reference pathway through KEGG orthologs, so not all of it need apply to this organism.
Class: Metabolism > Glycan biosynthesis and metabolism

## Genes
112164725: serine acetyltransferase 1, chloroplastic [K00640; EC 2.3.1.30]
112183660: serine acetyltransferase 4 [K00640; EC 2.3.1.30]
112186447: serine acetyltransferase 5 [K00640; EC 2.3.1.30]
112190198: serine acetyltransferase 2 [K00640; EC 2.3.1.30]
